Organism: Populus trichocarpa
Source: MapMan bin assignment (PLAZA 5.0)

Genes assigned to this bin (1):
- LOC7470423 (serine/threonine-protein kinase ATR)

MapMan bin: DNA damage response > DNA damage sensing and signalling > DNA damage checkpoint activation > ATR-ATRIP DNA damage sensor complex > kinase component ATR
Identifier: 14.1.3.1.1
Parent bin: DNA damage response > DNA damage sensing and signalling > DNA damage checkpoint activation > ATR-ATRIP DNA damage sensor complex
